Fatty acid metabolism in Lachancea fermentati
Subsystem of ecModel_batch_curated (Yeast-Species-GEMs, ec_Lachancea_fermentati_GEM), a genome-scale metabolic model of Lachancea fermentati. It holds 136 reactions and 17 genes.

1. acetyl-CoA C-acyltransferase (palmitoyl-CoA) (r_0100), EC 2.3.1.16
   3-oxooctadecanoyl-CoA + coenzyme A -> acetyl-CoA + palmitoyl-CoA  (peroxisome)
   Genes: A0A1G4ME44_LACFM

2. fatty-acid--CoA ligase (hexadecanoate) (reversible) (r_0402_REV), EC 6.2.1.3
   AMP + diphosphate + palmitoyl-CoA -> ATP + coenzyme A + palmitate  (peroxisome)
   Genes: A0A1G4MEW0_LACFM

3. fatty-acid--CoA ligase (hexadecanoate) (r_0402), EC 6.2.1.3
   ATP + coenzyme A + palmitate -> AMP + diphosphate + palmitoyl-CoA  (peroxisome)
   Genes: A0A1G4MEW0_LACFM

4. acyl-CoA oxidase (hexadecanoyl-CoA) (No1) (r_0123No1)
   oxygen [peroxisome] + palmitoyl-CoA [peroxisome] + 0.00017921 prot_A0A1G4MGK9 [cytoplasm] -> hexadec-2-enoyl-CoA [peroxisome] + hydrogen peroxide [peroxisome]
   Genes: A0A1G4MGK9_LACFM

5. acetyl-CoA C-acyltransferase (tetracosanoyl-CoA) (r_0101), EC 2.3.1.16
   3-oxohexacosanoyl-CoA + coenzyme A -> acetyl-CoA + tetracosanoyl-CoA  (peroxisome)
   Genes: A0A1G4ME44_LACFM

6. acyl-CoA oxidase (tetracosanoyl-CoA) (No1) (r_2241No1)
   oxygen [peroxisome] + tetracosanoyl-CoA [peroxisome] + 0.00017921 prot_A0A1G4MGK9 [cytoplasm] -> hydrogen peroxide [peroxisome] + trans-tetracos-2-enoyl-CoA [peroxisome]
   Genes: A0A1G4MGK9_LACFM

7. acetyl-CoA C-acyltransferase (myristoyl-CoA) (r_0102), EC 2.3.1.16
   3-oxopalmitoyl-CoA + coenzyme A -> acetyl-CoA + myristoyl-CoA  (peroxisome)
   Genes: A0A1G4ME44_LACFM

8. fatty-acid--CoA ligase (tetradecanoate) (reversible) (r_0412_REV), EC 6.2.1.3
   AMP + diphosphate + myristoyl-CoA -> ATP + coenzyme A + myristate  (peroxisome)
   Genes: A0A1G4MEW0_LACFM

9. fatty-acid--CoA ligase (tetradecanoate) (r_0412), EC 6.2.1.3
   ATP + coenzyme A + myristate -> AMP + diphosphate + myristoyl-CoA  (peroxisome)
   Genes: A0A1G4MEW0_LACFM

10. acyl-CoA oxidase (tetradecanoyl-CoA) (No1) (r_0125No1)
   myristoyl-CoA [peroxisome] + oxygen [peroxisome] + 0.00017921 prot_A0A1G4MGK9 [cytoplasm] -> hydrogen peroxide [peroxisome] + trans-tetradec-2-enoyl-CoA [peroxisome]
   Genes: A0A1G4MGK9_LACFM

11. acetyl-CoA C-acyltransferase (lauroyl-CoA) (r_0105), EC 2.3.1.16
   3-oxotetradecanoyl-CoA + coenzyme A -> acetyl-CoA + lauroyl-CoA  (peroxisome)
   Genes: A0A1G4ME44_LACFM

12. fatty-acid--CoA ligase (dodecanoate) (reversible) (r_0400_REV), EC 6.2.1.3
   AMP + diphosphate + lauroyl-CoA -> ATP + coenzyme A + laurate  (peroxisome)
   Genes: A0A1G4MEW0_LACFM

13. fatty-acid--CoA ligase (dodecanoate) (r_0400), EC 6.2.1.3
   ATP + coenzyme A + laurate -> AMP + diphosphate + lauroyl-CoA  (peroxisome)
   Genes: A0A1G4MEW0_LACFM

14. acyl-CoA oxidase (dodecanoyl-CoA) (No1) (r_0121No1)
   lauroyl-CoA [peroxisome] + oxygen [peroxisome] + 0.00017921 prot_A0A1G4MGK9 [cytoplasm] -> hydrogen peroxide [peroxisome] + trans-dodec-2-enoyl-CoA [peroxisome]
   Genes: A0A1G4MGK9_LACFM

15. acetyl-CoA C-acyltransferase (octanoyl-CoA) (r_0106), EC 2.3.1.16
   3-oxodecanoyl-CoA + coenzyme A -> acetyl-CoA + octanoyl-CoA  (peroxisome)
   Genes: A0A1G4ME44_LACFM

16. fatty-acid--CoA ligase (octanoate) (reversible) (r_0410_REV), EC 6.2.1.3
   AMP + diphosphate + octanoyl-CoA -> ATP + coenzyme A + octanoate  (peroxisome)
   Genes: A0A1G4MEW0_LACFM

17. fatty-acid--CoA ligase (octanoate) (r_0410), EC 6.2.1.3
   ATP + coenzyme A + octanoate -> AMP + diphosphate + octanoyl-CoA  (peroxisome)
   Genes: A0A1G4MEW0_LACFM

18. acyl-CoA oxidase (octanoyl-CoA) (No1) (r_2238No1)
   octanoyl-CoA [peroxisome] + oxygen [peroxisome] + 0.00017921 prot_A0A1G4MGK9 [cytoplasm] -> hydrogen peroxide [peroxisome] + trans-oct-2-enoyl-CoA [peroxisome]
   Genes: A0A1G4MGK9_LACFM

19. acetyl-CoA C-acyltransferase (decanoyl-CoA) (r_0107), EC 2.3.1.16
   3-oxolauroyl-CoA + coenzyme A -> acetyl-CoA + decanoyl-CoA  (peroxisome)
   Genes: A0A1G4ME44_LACFM

20. fatty-acid--CoA ligase (decanoate) (reversible) (r_0399_REV), EC 6.2.1.3
   AMP + decanoyl-CoA + diphosphate -> ATP + coenzyme A + decanoate  (peroxisome)
   Genes: A0A1G4MEW0_LACFM

21. fatty-acid--CoA ligase (decanoate) (r_0399), EC 6.2.1.3
   ATP + coenzyme A + decanoate -> AMP + decanoyl-CoA + diphosphate  (peroxisome)
   Genes: A0A1G4MEW0_LACFM

22. acyl-CoA oxidase (decanoyl-CoA) (No1) (r_0120No1)
   decanoyl-CoA [peroxisome] + oxygen [peroxisome] + 0.00017921 prot_A0A1G4MGK9 [cytoplasm] -> hydrogen peroxide [peroxisome] + trans-dec-2-enoyl-CoA [peroxisome]
   Genes: A0A1G4MGK9_LACFM

23. 3-oxoacyl-ACP reductase (3-hydroxybutanoyl-ACP) (r_2145), EC 1.1.1.100
   H+ + NADPH + acetoacetyl-ACP -> NADP(+) + 3-hydroxybutanoyl-ACP  (mitochondrion)
   Genes: A0A1G4MFA5_LACFM

24. 3-oxoacyl-ACP reductase (3-hydroxyhexanoyl-ACP) (r_2146), EC 1.1.1.100
   H+ + NADPH + 3-oxo-hexanoyl-ACP -> NADP(+) + 3-hydroxyhexanoyl-ACP  (mitochondrion)
   Genes: A0A1G4MFA5_LACFM

25. 3-oxoacyl-ACP reductase (3-hydroxyoctanoyl-ACP) (r_2147), EC 1.1.1.100
   H+ + NADPH + 3-oxo-octanoyl-ACP -> NADP(+) + 3-hydroxyoctanoyl-ACP  (mitochondrion)
   Genes: A0A1G4MFA5_LACFM

26. enoyl-ACP reductase (butanoyl-ACP) (r_2151), EC 1.3.1.104
   H+ + NADPH + trans-but-2-enoyl-ACP -> NADP(+) + butanoyl-ACP  (mitochondrion)
   Genes: A0A1G4MCS3_LACFM

27. enoyl-ACP reductase (hexanoyl-ACP) (r_2152), EC 1.3.1.104
   H+ + NADPH + trans-hex-2-enoyl-ACP -> NADP(+) + hexanoyl-ACP  (mitochondrion)
   Genes: A0A1G4MCS3_LACFM

28. enoyl-ACP reductase (octanoyl-ACP) (r_2153), EC 1.3.1.104
   H+ + NADPH + trans-oct-2-enoyl-ACP -> NADP(+) + octanoyl-ACP  (mitochondrion)
   Genes: A0A1G4MCS3_LACFM

29. acetyl-CoA C-acyltransferase (acetyl-CoA) (r_2283), EC 2.3.1.16
   coenzyme A + acetoacetyl-CoA -> 2 acetyl-CoA  (peroxisome)
   Genes: A0A1G4ME44_LACFM

30. acetyl-CoA C-acyltransferase (butanoyl-CoA) (r_2284), EC 2.3.1.16
   coenzyme A + 3-oxohexanoyl-CoA -> acetyl-CoA + butanoyl-CoA  (peroxisome)
   Genes: A0A1G4ME44_LACFM

31. acyl-CoA oxidase (butanoyl-CoA) (No1) (r_2236No1)
   oxygen [peroxisome] + butanoyl-CoA [peroxisome] + 0.00017921 prot_A0A1G4MGK9 [cytoplasm] -> hydrogen peroxide [peroxisome] + but-2-enoyl-CoA [peroxisome]
   Genes: A0A1G4MGK9_LACFM

32. acetyl-CoA C-acyltransferase (hexanoyl-CoA) (r_2285), EC 2.3.1.16
   coenzyme A + 3-oxooctanoyl-CoA -> acetyl-CoA + hexanoyl-CoA  (peroxisome)
   Genes: A0A1G4ME44_LACFM

33. acyl-CoA oxidase (hexanoyl-CoA) (No1) (r_2237No1)
   oxygen [peroxisome] + hexanoyl-CoA [peroxisome] + 0.00017921 prot_A0A1G4MGK9 [cytoplasm] -> hydrogen peroxide [peroxisome] + trans-hex-2-enoyl-CoA [peroxisome]
   Genes: A0A1G4MGK9_LACFM

34. acetyl-CoA C-acyltransferase (stearoyl-CoA) (r_2286), EC 2.3.1.16
   coenzyme A + 3-oxoicosanoyl-CoA -> acetyl-CoA + stearoyl-CoA  (peroxisome)
   Genes: A0A1G4ME44_LACFM

35. fatty-acid--CoA ligase (octadecanoate), peroxisome (reversible) (r_2207_REV), EC 6.2.1.3
   AMP + diphosphate + stearoyl-CoA -> ATP + coenzyme A + stearate  (peroxisome)
   Genes: A0A1G4MEW0_LACFM

36. fatty-acid--CoA ligase (octadecanoate), peroxisome (r_2207), EC 6.2.1.3
   ATP + coenzyme A + stearate -> AMP + diphosphate + stearoyl-CoA  (peroxisome)
   Genes: A0A1G4MEW0_LACFM

37. acyl-CoA oxidase (octadecanoyl-CoA) (No1) (r_0124No1)
   oxygen [peroxisome] + stearoyl-CoA [peroxisome] + 0.00017921 prot_A0A1G4MGK9 [cytoplasm] -> hydrogen peroxide [peroxisome] + trans-octadec-2-enoyl-CoA [peroxisome]
   Genes: A0A1G4MGK9_LACFM

38. acetyl-CoA C-acyltransferase (icosanoyl-CoA) (r_2287), EC 2.3.1.16
   coenzyme A + 3-oxodocosanoyl-CoA -> acetyl-CoA + icosanoyl-CoA  (peroxisome)
   Genes: A0A1G4ME44_LACFM

39. acyl-CoA oxidase (icosanoyl-CoA) (No1) (r_2239No1)
   oxygen [peroxisome] + icosanoyl-CoA [peroxisome] + 0.00017921 prot_A0A1G4MGK9 [cytoplasm] -> hydrogen peroxide [peroxisome] + trans-icos-2-enoyl-CoA [peroxisome]
   Genes: A0A1G4MGK9_LACFM

40. acetyl-CoA C-acyltransferase (docosanoyl-CoA) (r_2288), EC 2.3.1.16
   coenzyme A + 3-oxotetracosanoyl-CoA -> acetyl-CoA + docosanoyl-CoA  (peroxisome)
   Genes: A0A1G4ME44_LACFM

41. acyl-CoA oxidase (docosanoyl-CoA) (No1) (r_2240No1)
   oxygen [peroxisome] + docosanoyl-CoA [peroxisome] + 0.00017921 prot_A0A1G4MGK9 [cytoplasm] -> hydrogen peroxide [peroxisome] + trans-docos-2-enoyl-CoA [peroxisome]
   Genes: A0A1G4MGK9_LACFM

42. acetyl-CoA C-acyltransferase (cis-tetradec-7-enoyl-CoA) (r_2289), EC 2.3.1.16
   coenzyme A + 3-oxo-cis-hexadec-9-enoyl-CoA -> acetyl-CoA + cis-tetradec-7-enoyl-CoA  (peroxisome)
   Genes: A0A1G4ME44_LACFM

43. acyl-CoA oxidase (cis-tetradec-7-enoyl-CoA) (No1) (r_2243No1)
   oxygen [peroxisome] + cis-tetradec-7-enoyl-CoA [peroxisome] + 0.00017921 prot_A0A1G4MGK9 [cytoplasm] -> hydrogen peroxide [peroxisome] + trans-2,cis-7-tetradecadienoyl-CoA [peroxisome]
   Genes: A0A1G4MGK9_LACFM

44. acetyl-CoA C-acyltransferase (cis-dodec-5-enoyl-CoA) (r_2290), EC 2.3.1.16
   coenzyme A + 3-oxo-cis-tetradec-7-enoyl-CoA -> acetyl-CoA + cis-dodec-5-enoyl-CoA  (peroxisome)
   Genes: A0A1G4ME44_LACFM

45. acyl-CoA oxidase (cis-dodec-5-enoyl-CoA) (No1) (r_2244No1)
   oxygen [peroxisome] + cis-dodec-5-enoyl-CoA [peroxisome] + 0.00017921 prot_A0A1G4MGK9 [cytoplasm] -> hydrogen peroxide [peroxisome] + trans-2,cis-5-dodecadienoyl-CoA [peroxisome]
   Genes: A0A1G4MGK9_LACFM

46. acetyl-CoA C-acyltransferase (cis-dec-3-enoyl-CoA) (r_2291), EC 2.3.1.16
   coenzyme A + 3-oxo-cis-dodec-5-enoyl-CoA -> acetyl-CoA + cis-dec-3-enoyl-CoA  (peroxisome)
   Genes: A0A1G4ME44_LACFM

47. acetyl-CoA C-acyltransferase (cis-hexadec-7-enoyl-CoA) (r_2292), EC 2.3.1.16
   coenzyme A + 3-oxo-cis-octadec-9-enoyl-CoA -> acetyl-CoA + cis-hexadec-7-enoyl-CoA  (peroxisome)
   Genes: A0A1G4ME44_LACFM

48. acyl-CoA oxidase (cis-hexadec-7-enoyl-CoA) (No1) (r_2246No1)
   oxygen [peroxisome] + cis-hexadec-7-enoyl-CoA [peroxisome] + 0.00017921 prot_A0A1G4MGK9 [cytoplasm] -> hydrogen peroxide [peroxisome] + trans-2,cis-7-hexadecadienoyl-CoA [peroxisome]
   Genes: A0A1G4MGK9_LACFM

49. acetyl-CoA C-acyltransferase (cis-tetradec-5-enoyl-CoA) (r_2293), EC 2.3.1.16
   coenzyme A + 3-oxo-cis-hexadec-7-enoyl-CoA -> acetyl-CoA + cis-tetradec-5-enoyl-CoA  (peroxisome)
   Genes: A0A1G4ME44_LACFM

50. acyl-CoA oxidase (cis-tetradec-5-enoyl-CoA) (No1) (r_2247No1)
   oxygen [peroxisome] + cis-tetradec-5-enoyl-CoA [peroxisome] + 0.00017921 prot_A0A1G4MGK9 [cytoplasm] -> hydrogen peroxide [peroxisome] + trans-2,cis-5-tetradecadienoyl-CoA [peroxisome]
   Genes: A0A1G4MGK9_LACFM

51. acetyl-CoA C-acyltransferase (cis-dodec-3-enoyl-CoA) (r_2294), EC 2.3.1.16
   coenzyme A + 3-oxo-cis-tetradec-5-enoyl-CoA -> acetyl-CoA + cis-dodec-3-enoyl-CoA  (peroxisome)
   Genes: A0A1G4ME44_LACFM

52. acyl-CoA oxidase (hexacosanoyl-CoA) (No1) (r_0122No1)
   hexacosanoyl-CoA [peroxisome] + oxygen [peroxisome] + 0.00017921 prot_A0A1G4MGK9 [cytoplasm] -> hydrogen peroxide [peroxisome] + trans-hexacos-2-enoyl-CoA [peroxisome]
   Genes: A0A1G4MGK9_LACFM

53. acetyl-CoA C-acetyltransferase (r_0103), EC 2.3.1.9
   2 acetyl-CoA -> acetoacetyl-CoA + coenzyme A  (cytoplasm)
   Genes: A0A1G4MJJ4_LACFM

54. acetyl-CoA C-acetyltransferase (reversible) (r_0103_REV), EC 2.3.1.9
   acetoacetyl-CoA + coenzyme A -> 2 acetyl-CoA  (cytoplasm)
   Genes: A0A1G4MJJ4_LACFM

55. acetyl-CoA carboxylase, reaction (r_0109), EC 6.3.4.14
   acetyl-CoA + ATP + bicarbonate -> ADP + H+ + malonyl-CoA + phosphate  (cytoplasm)
   Genes: A0A1G4M7N9_LACFM and A0A1G4M8Z8_LACFM

56. fatty-acyl-CoA synthase (n-C16:0CoA) (arm) (arm_r_2140)
   acetyl-CoA + 21 H+ + 7 malonyl-CoA + 14 NADPH -> pmet_r_2140  (cytoplasm)
   Genes: (A0A1G4MD45_LACFM and A0A1G4MDX6_LACFM) or (A0A1G4MD45_LACFM and A0A1G4M967_LACFM)

57. fatty-acyl-CoA synthase (n-C16:0CoA) (No1) (r_2140No1)
   pmet_r_2140 + 2.3148e-06 prot_A0A1G4MD45 + 2.3148e-06 prot_A0A1G4MDX6 -> 7 carbon dioxide + 7 coenzyme A + 7 H2O + 14 NADP(+) + palmitoyl-CoA  (cytoplasm)
   Genes: A0A1G4MD45_LACFM and A0A1G4MDX6_LACFM

58. fatty-acyl-CoA synthase (n-C16:0CoA) (No2) (r_2140No2)
   pmet_r_2140 + 2.3148e-06 prot_A0A1G4MD45 + 2.3148e-06 prot_A0A1G4M967 -> 7 carbon dioxide + 7 coenzyme A + 7 H2O + 14 NADP(+) + palmitoyl-CoA  (cytoplasm)
   Genes: A0A1G4MD45_LACFM and A0A1G4M967_LACFM

59. fatty-acyl-CoA synthase (n-C18:0CoA) (arm) (arm_r_2141)
   acetyl-CoA + 24 H+ + 8 malonyl-CoA + 16 NADPH -> pmet_r_2141  (cytoplasm)
   Genes: (A0A1G4MD45_LACFM and A0A1G4MDX6_LACFM) or (A0A1G4MD45_LACFM and A0A1G4M967_LACFM)

60. fatty-acyl-CoA synthase (n-C18:0CoA) (No1) (r_2141No1)
   2.3148e-06 prot_A0A1G4MD45 + 2.3148e-06 prot_A0A1G4MDX6 + pmet_r_2141 -> 8 carbon dioxide + 8 coenzyme A + 8 H2O + 16 NADP(+) + stearoyl-CoA  (cytoplasm)
   Genes: A0A1G4MD45_LACFM and A0A1G4MDX6_LACFM

61. fatty-acyl-CoA synthase (n-C18:0CoA) (No2) (r_2141No2)
   2.3148e-06 prot_A0A1G4MD45 + 2.3148e-06 prot_A0A1G4M967 + pmet_r_2141 -> 8 carbon dioxide + 8 coenzyme A + 8 H2O + 16 NADP(+) + stearoyl-CoA  (cytoplasm)
   Genes: A0A1G4MD45_LACFM and A0A1G4M967_LACFM

62. acetyl-CoA C-acetyltransferase (r_0104), EC 2.3.1.9
   2 acetyl-CoA -> acetoacetyl-CoA + coenzyme A  (mitochondrion)
   Genes: A0A1G4MJJ4_LACFM

63. acetyl-CoA C-acetyltransferase (reversible) (r_0104_REV), EC 2.3.1.9
   acetoacetyl-CoA + coenzyme A -> 2 acetyl-CoA  (mitochondrion)
   Genes: A0A1G4MJJ4_LACFM

64. acetyl-Coa carboxylase (r_0108), EC 6.3.4.14, 6.4.1.2
   acetyl-CoA + ATP + bicarbonate -> ADP + H+ + malonyl-CoA + phosphate  (mitochondrion)
   Genes: A0A1G4M8Z8_LACFM

65. trans-2-enoyl-CoA reductase (n-C14:0CoA) (r_2175), EC 1.3.1.93
   H+ + NADPH + trans-tetradec-2-enoyl-CoA -> myristoyl-CoA + NADP(+)  (endoplasmic reticulum membrane)
   Genes: A0A1G4MFP8_LACFM

66. fatty-acid--CoA ligase (tetradecanoate), ER membrane (reversible) (r_2195_REV), EC 6.2.1.3
   myristoyl-CoA + AMP + diphosphate -> coenzyme A + ATP + myristate  (endoplasmic reticulum membrane)
   Genes: A0A1G4MIH6_LACFM

67. fatty-acid--CoA ligase (tetradecanoate), ER membrane (r_2195), EC 6.2.1.3
   coenzyme A + ATP + myristate -> myristoyl-CoA + AMP + diphosphate  (endoplasmic reticulum membrane)
   Genes: A0A1G4MIH6_LACFM

68. trans-2-enoyl-CoA reductase (n-C16:0CoA) (r_2176), EC 1.3.1.93
   H+ + NADPH + trans-hexadec-2-enoyl-CoA -> palmitoyl-CoA + NADP(+)  (endoplasmic reticulum membrane)
   Genes: A0A1G4MFP8_LACFM

69. fatty-acid--CoA ligase (hexadecanoate), ER membrane (reversible) (r_2196_REV), EC 6.2.1.3
   palmitoyl-CoA + AMP + diphosphate -> coenzyme A + ATP + palmitate  (endoplasmic reticulum membrane)
   Genes: A0A1G4MIH6_LACFM

70. fatty-acid--CoA ligase (hexadecanoate), ER membrane (r_2196), EC 6.2.1.3
   coenzyme A + ATP + palmitate -> palmitoyl-CoA + AMP + diphosphate  (endoplasmic reticulum membrane)
   Genes: A0A1G4MIH6_LACFM

71. elongase II (3-oxooctadecanoyl-CoA) (No1) (r_2156No1)
   malonyl-CoA [endoplasmic reticulum membrane] + H+ [endoplasmic reticulum membrane] + palmitoyl-CoA [endoplasmic reticulum membrane] + 3.8052e-05 prot_A0A1G4MHC4 [cytoplasm] -> carbon dioxide [endoplasmic reticulum membrane] + coenzyme A [endoplasmic reticulum membrane] + 3-oxooctadecanoyl-CoA [endoplasmic reticulum membrane]
   Genes: A0A1G4MHC4_LACFM

72. palmitoyl-CoA desaturase (n-C16:0CoA -> n-C16:1CoA), ER membrane (No1) (r_2182No1)
   H+ [endoplasmic reticulum membrane] + palmitoyl-CoA [endoplasmic reticulum membrane] + oxygen [endoplasmic reticulum membrane] + NADH [endoplasmic reticulum membrane] + 0.00055556 prot_A0A1G4M9T2 [cytoplasm] -> 2 H2O [endoplasmic reticulum membrane] + palmitoleoyl-CoA(4-) [endoplasmic reticulum membrane] + NAD [endoplasmic reticulum membrane]
   Genes: A0A1G4M9T2_LACFM

73. fatty-acid--CoA ligase (hexadecenoate), ER membrane (reversible) (r_2197_REV), EC 6.2.1.3
   palmitoleoyl-CoA(4-) + AMP + diphosphate -> coenzyme A + ATP + palmitoleate  (endoplasmic reticulum membrane)
   Genes: A0A1G4MIH6_LACFM

74. fatty-acid--CoA ligase (hexadecenoate), ER membrane (r_2197), EC 6.2.1.3
   coenzyme A + ATP + palmitoleate -> palmitoleoyl-CoA(4-) + AMP + diphosphate  (endoplasmic reticulum membrane)
   Genes: A0A1G4MIH6_LACFM

75. trans-2-enoyl-CoA reductase (n-C18:0CoA) (r_2177), EC 1.3.1.93
   H+ + NADPH + trans-octadec-2-enoyl-CoA -> stearoyl-CoA + NADP(+)  (endoplasmic reticulum membrane)
   Genes: A0A1G4MFP8_LACFM

76. fatty-acid--CoA ligase (octadecanoate), ER membrane (reversible) (r_2198_REV), EC 6.2.1.3
   stearoyl-CoA + AMP + diphosphate -> coenzyme A + ATP + stearate  (endoplasmic reticulum membrane)
   Genes: A0A1G4MIH6_LACFM

77. fatty-acid--CoA ligase (octadecanoate), ER membrane (r_2198), EC 6.2.1.3
   coenzyme A + ATP + stearate -> stearoyl-CoA + AMP + diphosphate  (endoplasmic reticulum membrane)
   Genes: A0A1G4MIH6_LACFM

78. elongase II or III (3-oxoicosanoyl-CoA) (arm) (arm_r_2157)
   malonyl-CoA + H+ + stearoyl-CoA -> pmet_r_2157  (endoplasmic reticulum membrane)
   Genes: A0A1G4MHC4_LACFM or A0A1G4MDB4_LACFM

79. elongase II or III (3-oxoicosanoyl-CoA) (No1) (r_2157No1)
   3.8052e-05 prot_A0A1G4MHC4 [cytoplasm] + pmet_r_2157 [endoplasmic reticulum membrane] -> carbon dioxide [endoplasmic reticulum membrane] + coenzyme A [endoplasmic reticulum membrane] + 3-oxoicosanoyl-CoA [endoplasmic reticulum membrane]
   Genes: A0A1G4MHC4_LACFM

80. elongase II or III (3-oxoicosanoyl-CoA) (No2) (r_2157No2)
   pmet_r_2157 [endoplasmic reticulum membrane] + 3.8052e-05 prot_A0A1G4MDB4 [cytoplasm] -> carbon dioxide [endoplasmic reticulum membrane] + coenzyme A [endoplasmic reticulum membrane] + 3-oxoicosanoyl-CoA [endoplasmic reticulum membrane]
   Genes: A0A1G4MDB4_LACFM

81. stearoyl-CoA desaturase (n-C18:0CoA -> n-C18:1CoA), ER membrane (No1) (r_2183No1)
   H+ [endoplasmic reticulum membrane] + stearoyl-CoA [endoplasmic reticulum membrane] + oxygen [endoplasmic reticulum membrane] + NADH [endoplasmic reticulum membrane] + 0.00079365 prot_A0A1G4M9T2 [cytoplasm] -> 2 H2O [endoplasmic reticulum membrane] + NAD [endoplasmic reticulum membrane] + oleoyl-CoA [endoplasmic reticulum membrane]
   Genes: A0A1G4M9T2_LACFM

82. fatty-acid--CoA ligase (octadecenoate), ER membrane (reversible) (r_2199_REV), EC 6.2.1.3
   oleoyl-CoA + AMP + diphosphate -> coenzyme A + ATP + oleate  (endoplasmic reticulum membrane)
   Genes: A0A1G4MIH6_LACFM

83. fatty-acid--CoA ligase (octadecenoate), ER membrane (r_2199), EC 6.2.1.3
   coenzyme A + ATP + oleate -> oleoyl-CoA + AMP + diphosphate  (endoplasmic reticulum membrane)
   Genes: A0A1G4MIH6_LACFM

84. trans-2-enoyl-CoA reductase (n-C20:0CoA) (r_2178), EC 1.3.1.93
   H+ + NADPH + trans-icos-2-enoyl-CoA -> icosanoyl-CoA + NADP(+)  (endoplasmic reticulum membrane)
   Genes: A0A1G4MFP8_LACFM

85. elongase II or III (3-oxodocosanoyl-CoA) (arm) (arm_r_2158)
   malonyl-CoA + H+ + icosanoyl-CoA -> pmet_r_2158  (endoplasmic reticulum membrane)
   Genes: A0A1G4MHC4_LACFM or A0A1G4MDB4_LACFM

86. elongase II or III (3-oxodocosanoyl-CoA) (No1) (r_2158No1)
   3.8052e-05 prot_A0A1G4MHC4 [cytoplasm] + pmet_r_2158 [endoplasmic reticulum membrane] -> carbon dioxide [endoplasmic reticulum membrane] + coenzyme A [endoplasmic reticulum membrane] + 3-oxodocosanoyl-CoA [endoplasmic reticulum membrane]
   Genes: A0A1G4MHC4_LACFM

87. elongase II or III (3-oxodocosanoyl-CoA) (No2) (r_2158No2)
   3.8052e-05 prot_A0A1G4MDB4 [cytoplasm] + pmet_r_2158 [endoplasmic reticulum membrane] -> carbon dioxide [endoplasmic reticulum membrane] + coenzyme A [endoplasmic reticulum membrane] + 3-oxodocosanoyl-CoA [endoplasmic reticulum membrane]
   Genes: A0A1G4MDB4_LACFM

88. trans-2-enoyl-CoA reductase (n-C22:0CoA) (r_2179), EC 1.3.1.93
   H+ + NADPH + trans-docos-2-enoyl-CoA -> docosanoyl-CoA + NADP(+)  (endoplasmic reticulum membrane)
   Genes: A0A1G4MFP8_LACFM

89. elongase II or III (3-oxotetracosanoyl-CoA) (arm) (arm_r_2159)
   malonyl-CoA + H+ + docosanoyl-CoA -> pmet_r_2159  (endoplasmic reticulum membrane)
   Genes: A0A1G4MHC4_LACFM or A0A1G4MDB4_LACFM

90. elongase II or III (3-oxotetracosanoyl-CoA) (No1) (r_2159No1)
   3.8052e-05 prot_A0A1G4MHC4 [cytoplasm] + pmet_r_2159 [endoplasmic reticulum membrane] -> carbon dioxide [endoplasmic reticulum membrane] + coenzyme A [endoplasmic reticulum membrane] + 3-oxotetracosanoyl-CoA [endoplasmic reticulum membrane]
   Genes: A0A1G4MHC4_LACFM

91. elongase II or III (3-oxotetracosanoyl-CoA) (No2) (r_2159No2)
   3.8052e-05 prot_A0A1G4MDB4 [cytoplasm] + pmet_r_2159 [endoplasmic reticulum membrane] -> carbon dioxide [endoplasmic reticulum membrane] + coenzyme A [endoplasmic reticulum membrane] + 3-oxotetracosanoyl-CoA [endoplasmic reticulum membrane]
   Genes: A0A1G4MDB4_LACFM

92. trans-2-enoyl-CoA reductase (n-C24:0CoA) (r_2180), EC 1.3.1.93
   H+ + NADPH + trans-tetracos-2-enoyl-CoA -> tetracosanoyl-CoA + NADP(+)  (endoplasmic reticulum membrane)
   Genes: A0A1G4MFP8_LACFM

93. elongase III (3-oxohexacosanoyl-CoA) (No1) (r_2160No1)
   malonyl-CoA [endoplasmic reticulum membrane] + H+ [endoplasmic reticulum membrane] + tetracosanoyl-CoA [endoplasmic reticulum membrane] + 3.8052e-05 prot_A0A1G4MDB4 [cytoplasm] -> carbon dioxide [endoplasmic reticulum membrane] + coenzyme A [endoplasmic reticulum membrane] + 3-oxohexacosanoyl-CoA [endoplasmic reticulum membrane]
   Genes: A0A1G4MDB4_LACFM

94. trans-2-enoyl-CoA reductase (n-C26:0CoA) (r_2181), EC 1.3.1.93
   H+ + NADPH + trans-hexacos-2-enoyl-CoA -> NADP(+) + hexacosanoyl-CoA  (endoplasmic reticulum membrane)
   Genes: A0A1G4MFP8_LACFM

95. fatty-acid--CoA ligase (dodecanoate), ER membrane (r_2194), EC 6.2.1.3
   coenzyme A + ATP + laurate -> lauroyl-CoA + AMP + diphosphate  (endoplasmic reticulum membrane)
   Genes: A0A1G4MIH6_LACFM

96. fatty-acid--CoA ligase (dodecanoate), ER membrane (reversible) (r_2194_REV), EC 6.2.1.3
   lauroyl-CoA + AMP + diphosphate -> coenzyme A + ATP + laurate  (endoplasmic reticulum membrane)
   Genes: A0A1G4MIH6_LACFM

97. fatty-acid--CoA ligase (dodecanoate), lipid particle (r_2200), EC 6.2.1.3
   coenzyme A + ATP + laurate -> diphosphate + AMP + lauroyl-CoA  (lipid particle)
   Genes: A0A1G4MIH6_LACFM

98. fatty-acid--CoA ligase (dodecanoate), lipid particle (reversible) (r_2200_REV), EC 6.2.1.3
   diphosphate + AMP + lauroyl-CoA -> coenzyme A + ATP + laurate  (lipid particle)
   Genes: A0A1G4MIH6_LACFM

99. fatty-acid--CoA ligase (tetradecanoate), lipid particle (r_2201), EC 6.2.1.3
   coenzyme A + ATP + myristate -> diphosphate + AMP + myristoyl-CoA  (lipid particle)
   Genes: A0A1G4MIH6_LACFM

100. fatty-acid--CoA ligase (tetradecanoate), lipid particle (reversible) (r_2201_REV), EC 6.2.1.3
   diphosphate + AMP + myristoyl-CoA -> coenzyme A + ATP + myristate  (lipid particle)
   Genes: A0A1G4MIH6_LACFM

101. fatty-acid--CoA ligase (hexadecanoate), lipid particle (r_2202), EC 6.2.1.3
   coenzyme A + ATP + palmitate -> diphosphate + AMP + palmitoyl-CoA  (lipid particle)
   Genes: A0A1G4MIH6_LACFM

102. fatty-acid--CoA ligase (hexadecanoate), lipid particle (reversible) (r_2202_REV), EC 6.2.1.3
   diphosphate + AMP + palmitoyl-CoA -> coenzyme A + ATP + palmitate  (lipid particle)
   Genes: A0A1G4MIH6_LACFM

103. fatty-acid--CoA ligase (hexadecenoate), lipid particle (r_2203), EC 6.2.1.3
   coenzyme A + ATP + palmitoleate -> diphosphate + AMP + palmitoleoyl-CoA(4-)  (lipid particle)
   Genes: A0A1G4MIH6_LACFM

104. fatty-acid--CoA ligase (hexadecenoate), lipid particle (reversible) (r_2203_REV), EC 6.2.1.3
   diphosphate + AMP + palmitoleoyl-CoA(4-) -> coenzyme A + ATP + palmitoleate  (lipid particle)
   Genes: A0A1G4MIH6_LACFM

105. fatty-acid--CoA ligase (octadecanoate), lipid particle (r_2204), EC 6.2.1.3
   coenzyme A + ATP + stearate -> diphosphate + AMP + stearoyl-CoA  (lipid particle)
   Genes: A0A1G4MIH6_LACFM

106. fatty-acid--CoA ligase (octadecanoate), lipid particle (reversible) (r_2204_REV), EC 6.2.1.3
   diphosphate + AMP + stearoyl-CoA -> coenzyme A + ATP + stearate  (lipid particle)
   Genes: A0A1G4MIH6_LACFM

107. fatty-acid--CoA ligase (octadecenoate), lipid particle (r_2205), EC 6.2.1.3
   coenzyme A + ATP + oleate -> diphosphate + AMP + oleoyl-CoA  (lipid particle)
   Genes: A0A1G4MIH6_LACFM

108. fatty-acid--CoA ligase (octadecenoate), lipid particle (reversible) (r_2205_REV), EC 6.2.1.3
   diphosphate + AMP + oleoyl-CoA -> coenzyme A + ATP + oleate  (lipid particle)
   Genes: A0A1G4MIH6_LACFM

109. fatty-acid--CoA ligase (hexadecenoate), peroxisome (r_2206), EC 6.2.1.3
   ATP + coenzyme A + palmitoleate -> AMP + diphosphate + palmitoleoyl-CoA(4-)  (peroxisome)
   Genes: A0A1G4MEW0_LACFM

110. fatty-acid--CoA ligase (hexadecenoate), peroxisome (reversible) (r_2206_REV), EC 6.2.1.3
   AMP + diphosphate + palmitoleoyl-CoA(4-) -> ATP + coenzyme A + palmitoleate  (peroxisome)
   Genes: A0A1G4MEW0_LACFM

111. acyl-CoA oxidase (palmitoleoyl-CoA) (No1) (r_2242No1)
   oxygen [peroxisome] + palmitoleoyl-CoA(4-) [peroxisome] + 0.00017921 prot_A0A1G4MGK9 [cytoplasm] -> hydrogen peroxide [peroxisome] + trans-2,cis-9-hexadecadienoyl-CoA [peroxisome]
   Genes: A0A1G4MGK9_LACFM

112. fatty-acid--CoA ligase (octadecenoate), peroxisome (r_2208), EC 6.2.1.3
   ATP + coenzyme A + oleate -> AMP + diphosphate + oleoyl-CoA  (peroxisome)
   Genes: A0A1G4MEW0_LACFM

113. fatty-acid--CoA ligase (octadecenoate), peroxisome (reversible) (r_2208_REV), EC 6.2.1.3
   AMP + diphosphate + oleoyl-CoA -> ATP + coenzyme A + oleate  (peroxisome)
   Genes: A0A1G4MEW0_LACFM

114. acyl-CoA oxidase (oleoyl-CoA) (No1) (r_2245No1)
   oleoyl-CoA [peroxisome] + oxygen [peroxisome] + 0.00017921 prot_A0A1G4MGK9 [cytoplasm] -> hydrogen peroxide [peroxisome] + trans-2,cis-9-octadecadienoyl-CoA [peroxisome]
   Genes: A0A1G4MGK9_LACFM

115. fatty-acid--CoA ligase (arachidate), cell envelope (r_2209), EC 6.2.1.3
   ATP + coenzyme A + arachidate -> AMP + diphosphate + icosanoyl-CoA  (cell envelope)
   Genes: A0A1G4MIH6_LACFM

116. fatty-acid--CoA ligase (arachidate), cell envelope (reversible) (r_2209_REV), EC 6.2.1.3
   AMP + diphosphate + icosanoyl-CoA -> ATP + coenzyme A + arachidate  (cell envelope)
   Genes: A0A1G4MIH6_LACFM

117. fatty-acid--CoA ligase (behenate), cell envelope (r_2210), EC 6.2.1.3
   ATP + coenzyme A + behenate -> AMP + diphosphate + docosanoyl-CoA  (cell envelope)
   Genes: A0A1G4MIH6_LACFM

118. fatty-acid--CoA ligase (behenate), cell envelope (reversible) (r_2210_REV), EC 6.2.1.3
   AMP + diphosphate + docosanoyl-CoA -> ATP + coenzyme A + behenate  (cell envelope)
   Genes: A0A1G4MIH6_LACFM

119. fatty-acid--CoA ligase (lignoceric acid), cell envelope (r_2211), EC 6.2.1.3
   ATP + coenzyme A + lignoceric acid -> AMP + diphosphate + tetracosanoyl-CoA  (cell envelope)
   Genes: A0A1G4MIH6_LACFM

120. fatty-acid--CoA ligase (lignoceric acid), cell envelope (reversible) (r_2211_REV), EC 6.2.1.3
   AMP + diphosphate + tetracosanoyl-CoA -> ATP + coenzyme A + lignoceric acid  (cell envelope)
   Genes: A0A1G4MIH6_LACFM

121. fatty-acid--CoA ligase (cerotic acid), cell envelope (r_2212), EC 6.2.1.3
   ATP + coenzyme A + cerotic acid -> AMP + diphosphate + hexacosanoyl-CoA  (cell envelope)
   Genes: A0A1G4MIH6_LACFM

122. fatty-acid--CoA ligase (cerotic acid), cell envelope (reversible) (r_2212_REV), EC 6.2.1.3
   AMP + diphosphate + hexacosanoyl-CoA -> ATP + coenzyme A + cerotic acid  (cell envelope)
   Genes: A0A1G4MIH6_LACFM

123. B-hydroxyacyl-CoA dehydratase (trans-tetradec-2-enoyl-CoA) (No1) (r_2168No1)
   (S)-3-hydroxytetradecanoyl-CoA [endoplasmic reticulum membrane] + 1.382e-10 prot_A0A1G4MA97 [cytoplasm] -> H2O [endoplasmic reticulum membrane] + trans-tetradec-2-enoyl-CoA [endoplasmic reticulum membrane]
   Genes: A0A1G4MA97_LACFM

124. B-hydroxyacyl-CoA dehydratase (trans-tetradec-2-enoyl-CoA) (reversible) (No1) (r_2168_REVNo1)
   H2O [endoplasmic reticulum membrane] + trans-tetradec-2-enoyl-CoA [endoplasmic reticulum membrane] + 1.382e-10 prot_A0A1G4MA97 [cytoplasm] -> (S)-3-hydroxytetradecanoyl-CoA [endoplasmic reticulum membrane]
   Genes: A0A1G4MA97_LACFM

125. B-hydroxyacyl-CoA dehydratase (trans-hexadec-2-enoyl-CoA) (No1) (r_2169No1)
   (S)-3-hydroxypalmitoyl-CoA [endoplasmic reticulum membrane] + 1.382e-10 prot_A0A1G4MA97 [cytoplasm] -> H2O [endoplasmic reticulum membrane] + trans-hexadec-2-enoyl-CoA [endoplasmic reticulum membrane]
   Genes: A0A1G4MA97_LACFM

126. B-hydroxyacyl-CoA dehydratase (trans-hexadec-2-enoyl-CoA) (reversible) (No1) (r_2169_REVNo1)
   H2O [endoplasmic reticulum membrane] + trans-hexadec-2-enoyl-CoA [endoplasmic reticulum membrane] + 1.382e-10 prot_A0A1G4MA97 [cytoplasm] -> (S)-3-hydroxypalmitoyl-CoA [endoplasmic reticulum membrane]
   Genes: A0A1G4MA97_LACFM

127. B-hydroxyacyl-CoA dehydratase (trans-octadec-2-enoyl-CoA) (No1) (r_2170No1)
   3-hydroxyoctadecanoyl-CoA [endoplasmic reticulum membrane] + 1.382e-10 prot_A0A1G4MA97 [cytoplasm] -> H2O [endoplasmic reticulum membrane] + trans-octadec-2-enoyl-CoA [endoplasmic reticulum membrane]
   Genes: A0A1G4MA97_LACFM

128. B-hydroxyacyl-CoA dehydratase (trans-octadec-2-enoyl-CoA) (reversible) (No1) (r_2170_REVNo1)
   H2O [endoplasmic reticulum membrane] + trans-octadec-2-enoyl-CoA [endoplasmic reticulum membrane] + 1.382e-10 prot_A0A1G4MA97 [cytoplasm] -> 3-hydroxyoctadecanoyl-CoA [endoplasmic reticulum membrane]
   Genes: A0A1G4MA97_LACFM

129. B-hydroxyacyl-CoA dehydratase (trans-icos-2-enoyl-CoA) (No1) (r_2171No1)
   3-hydroxyicosanoyl-CoA [endoplasmic reticulum membrane] + 1.382e-10 prot_A0A1G4MA97 [cytoplasm] -> H2O [endoplasmic reticulum membrane] + trans-icos-2-enoyl-CoA [endoplasmic reticulum membrane]
   Genes: A0A1G4MA97_LACFM

130. B-hydroxyacyl-CoA dehydratase (trans-icos-2-enoyl-CoA) (reversible) (No1) (r_2171_REVNo1)
   H2O [endoplasmic reticulum membrane] + trans-icos-2-enoyl-CoA [endoplasmic reticulum membrane] + 1.382e-10 prot_A0A1G4MA97 [cytoplasm] -> 3-hydroxyicosanoyl-CoA [endoplasmic reticulum membrane]
   Genes: A0A1G4MA97_LACFM

131. B-hydroxyacyl-CoA dehydratase (trans-docos-2-enoyl-CoA) (No1) (r_2172No1)
   3-hydroxydocosanoyl-CoA [endoplasmic reticulum membrane] + 1.382e-10 prot_A0A1G4MA97 [cytoplasm] -> H2O [endoplasmic reticulum membrane] + trans-docos-2-enoyl-CoA [endoplasmic reticulum membrane]
   Genes: A0A1G4MA97_LACFM

132. B-hydroxyacyl-CoA dehydratase (trans-docos-2-enoyl-CoA) (reversible) (No1) (r_2172_REVNo1)
   H2O [endoplasmic reticulum membrane] + trans-docos-2-enoyl-CoA [endoplasmic reticulum membrane] + 1.382e-10 prot_A0A1G4MA97 [cytoplasm] -> 3-hydroxydocosanoyl-CoA [endoplasmic reticulum membrane]
   Genes: A0A1G4MA97_LACFM

133. B-hydroxyacyl-CoA dehydratase (trans-tetracos-2-enoyl-CoA) (No1) (r_2173No1)
   3-hydroxytetracosanoyl-CoA [endoplasmic reticulum membrane] + 1.382e-10 prot_A0A1G4MA97 [cytoplasm] -> H2O [endoplasmic reticulum membrane] + trans-tetracos-2-enoyl-CoA [endoplasmic reticulum membrane]
   Genes: A0A1G4MA97_LACFM

134. B-hydroxyacyl-CoA dehydratase (trans-tetracos-2-enoyl-CoA) (reversible) (No1) (r_2173_REVNo1)
   H2O [endoplasmic reticulum membrane] + trans-tetracos-2-enoyl-CoA [endoplasmic reticulum membrane] + 1.382e-10 prot_A0A1G4MA97 [cytoplasm] -> 3-hydroxytetracosanoyl-CoA [endoplasmic reticulum membrane]
   Genes: A0A1G4MA97_LACFM

135. B-hydroxyacyl-CoA dehydratase (trans-hexacos-2-enoyl-CoA) (No1) (r_2174No1)
   (S)-3-hydroxyhexacosanoyl-CoA [endoplasmic reticulum membrane] + 1.382e-10 prot_A0A1G4MA97 [cytoplasm] -> H2O [endoplasmic reticulum membrane] + trans-hexacos-2-enoyl-CoA [endoplasmic reticulum membrane]
   Genes: A0A1G4MA97_LACFM

136. B-hydroxyacyl-CoA dehydratase (trans-hexacos-2-enoyl-CoA) (reversible) (No1) (r_2174_REVNo1)
   H2O [endoplasmic reticulum membrane] + trans-hexacos-2-enoyl-CoA [endoplasmic reticulum membrane] + 1.382e-10 prot_A0A1G4MA97 [cytoplasm] -> (S)-3-hydroxyhexacosanoyl-CoA [endoplasmic reticulum membrane]
   Genes: A0A1G4MA97_LACFM